Organism: Altererythrobacter xiamenensis. Proteins placed by automatic annotation (unreviewed entries).

Sub-pathway: glycine from L-serine
Step 1 of 1: glycine hydroxymethyltransferase (EC 2.1.2.1). Genes: glyA (SAMN06297468_2634, A0A1Y6FHE4)
  (6R)-5,10-methylene-5,6,7,8-tetrahydrofolate + glycine + H2O = (6S)-5,6,7,8-tetrahydrofolate + L-serine [RHEA:15481]

Pathway: glycine biosynthesis (amino-acid biosynthesis) in Altererythrobacter xiamenensis.
